A KEGG organism pathway
Organism: Rickettsia conorii (Prokaryotes > Bacteria > Alphaproteobacteria > Rickettsia)
Genes are placed on KEGG's reference pathway by orthology. The organism may not use every step.

Genes:
tolC (RC0306): outer membrane protein tolC precursor [K12340]
secD (RC0894): protein-export membrane protein secD [K03072]
secF (RC0154): protein-export membrane protein secF [K03074]
secE (RC0175): preprotein translocase SecE subunit [K03073]
secG (RC0109): protein-export membrane protein secG [K03075]
secY (RC0986): preprotein translocase secY subunit [K03076]
RC0893: unknown [K03210]
yidC (RC0074): 60 kD inner-membrane protein [K03217]
secA (RC0879): preprotein translocase secA subunit [K03070; EC 7.4.2.8]
ftsY (RC1205): cell division protein ftsY [K03110]
secB (RC0100): protein-export protein secB [K03071]
ffh (RC0214): signal recognition particle protein [K03106; EC 3.6.5.4]
RC1160: unknown [K03116]
tatC (RC1215): Sec-independent protein translocase protein TatC [K03118]
RC0140: unknown [K03198]
trbG (RC0384): probable conjugal transfer protein trbG precursor [K03204]
virB9 (RC0388): virB9 protein precursor [K03204]
RC0142: unknown [K03201]
RC0143: unknown [K03201]
RC0145: unknown [K03201]
RC0144: unknown [K03201]
RC0146: unknown [K03201]
virB8 (RC0385): virB8 protein [K03203]
RC0387: unknown [K03203]
virB10 (RC0389): virB10 protein [K03195]
virB4 (RC0141): virB4 protein precursor [K03199; EC 7.4.2.8]
virB4 (RC1217): virB4 protein precursor [K03199; EC 7.4.2.8]
virB11 (RC0390): virB11 protein [K03196; EC 7.4.2.8]
virD4 (RC0391): virD4 protein [K03205; EC 7.4.2.8]

This pathway is Bacterial secretion system - Rickettsia conorii.
KEGG pathway rco03070
Class: Environmental Information Processing > Membrane transport
